Other glycan degradation - Fusarium musae
KEGG pathway fmu00511
Organism: Fusarium musae (Eukaryotes > Fungi > Ascomycetes > Sordariomycetes)
Genes are placed on KEGG's reference pathway by orthology. The organism may not use every step.
Class: Metabolism > Glycan biosynthesis and metabolism

Genes:
- J7337_001887: hypothetical protein [K01190; EC 3.2.1.23]
- J7337_002003: hypothetical protein [K01190; EC 3.2.1.23]
- J7337_012789: hypothetical protein [K01190; EC 3.2.1.23]
- J7337_000609: hypothetical protein [K12373; EC 3.2.1.52]
- J7337_010045: hypothetical protein [K12373; EC 3.2.1.52]
- J7337_002593: hypothetical protein [K01191; EC 3.2.1.24]
- MAN9 (J7337_001593): Beta-mannosidase B [K01192; EC 3.2.1.25]
- J7337_002025: hypothetical protein [K01192; EC 3.2.1.25]
- J7337_009165: hypothetical protein [K01192; EC 3.2.1.25]
- J7337_003419: hypothetical protein [K01206; EC 3.2.1.51]
- J7337_007517: hypothetical protein [K01206; EC 3.2.1.51]
- J7337_010758: hypothetical protein [K01444; EC 3.5.1.26]
